Biotin biosynthesis in Marinobacter vulgaris

Class: Cofactor biosynthesis. Proteins placed by automatic annotation (unreviewed entries).

Sub-pathway: 7,8-diaminononanoate from 8-amino-7-oxononanoate (SAM route)
Step 1 of 1: adenosylmethionine--8-amino-7-oxononanoate transaminase (EC 2.6.1.62). Genes: bioA (DIT71_02935, A0A2V3ZR20)
  (8S)-8-amino-7-oxononanoate + S-adenosyl-L-methionine = S-adenosyl-4-methylsulfanyl-2-oxobutanoate + (7R,8S)-7,8-diammoniononanoate [RHEA:16861]

Sub-pathway: biotin from 7,8-diaminononanoate
Step 1 of 2: dethiobiotin synthase (EC 6.3.3.3). Genes: bioD (DIT71_14835, A0A2V3ZI66)
  (7R,8S)-7,8-diammoniononanoate + CO2 + ATP = (4R,5S)-dethiobiotin + ADP + phosphate + 3 H(+) [RHEA:15805]
Step 2 of 2: biotin synthase (EC 2.8.1.6). Genes: bioB (DIT71_14815, A0A2V3ZHG5)
  (4R,5S)-dethiobiotin + (sulfur carrier)-SH + 2 reduced [2Fe-2S]-[ferredoxin] + 2 S-adenosyl-L-methionine = (sulfur carrier)-H + biotin + 2 5'-deoxyadenosine + 2 L-methionine + 2 oxidized [2Fe-2S]-[ferredoxin] [RHEA:22060]

Not placed at a step:
Member: malonyl-[acyl-carrier protein] O-methyltransferase (EC 2.1.1.197). Genes: bioC (DIT71_14830, A0A2V3ZIQ2)
  malonyl-[ACP] + S-adenosyl-L-methionine = malonyl-[ACP] methyl ester + S-adenosyl-L-homocysteine [RHEA:17105]
Member: 8-amino-7-oxononanoate synthase (EC 2.3.1.47). Genes: bioF (DIT71_14820, A0A2V3ZI15)
  6-carboxyhexanoyl-[ACP] + L-alanine + H(+) = (8S)-8-amino-7-oxononanoate + holo-[ACP] + CO2 [RHEA:42288]
